KBase model GCF_000015105.1: Glyoxylate and dicarboxylate metabolism
Organism: Candidatus Ruthia magnifica str. Cm (Calyptogena magnifica)
6 reactions and 4 genes.
The model file names no subsystems; reactions are grouped by the subsystem or pathway that their identifiers have in BiGG, VMH, KEGG or MetaCyc, so a group may be only a fragment of its pathway.

reaction | equation | compartment | EC | gene rule | PMID
rxn00336_c0: isocitrate glyoxylate-lyase (succinate-forming) | Isocitrate <-> Succinate + Glyoxalate | cytosol | 4.1.3.1 | RMAG_RS02690 | -
rxn00691_c0: 10-Formyltetrahydrofolate amidohydrolase | H2O + 10-Formyltetrahydrofolate -> Formate + H+ + Tetrahydrofolate | cytosol | 3.5.1.10 | RMAG_RS03495 | -
rxn00980_c0: 2-Phosphoglycolate phosphohydrolase | H2O + 2-Phosphoglycolate -> Phosphate + Glycolate | cytosol | 3.1.3.18 | RMAG_RS00630 | -
rxn00333_c0: Glycolate:oxygen 2-oxidoreductase | O2 + Glycolate -> H2O2 + Glyoxalate | cytosol | 1.1.3.15 | RMAG_RS01605 | -
rxn00979_c0: glycolaldehyde:NAD+ oxidoreductase | H2O + NAD + Glycolaldehyde -> NADH + 2 H+ + Glycolate | cytosol | 1.2.1.21 | - | -
rxn00908_c0: glycine synthase | NADH + CO2 + NH3 + 5-10-Methylenetetrahydrofolate -> NAD + Glycine + Tetrahydrofolate | cytosol | 1.4.4.2, 1.8.1.4, 2.1.2.10 | - | -